A KEGG organism pathway
Organism: Streptomyces pactum (Prokaryotes > Bacteria > Actinomycetota > Streptomyces)
Projected from a reference pathway through KEGG orthologs, so not all of it need apply to this organism.

## Genes
  B1H29_11900: undecaprenyl-phosphate alpha-N-acetylglucosaminyl 1-phosphate transferase [K02851; EC 2.7.8.33, 2.7.8.35]
  B1H29_17550: undecaprenyl/decaprenyl-phosphate alpha-N-acetylglucosaminyl 1-phosphate transferase [K02851; EC 2.7.8.33, 2.7.8.35]

Name of this pathway: O-Antigen repeat unit biosynthesis - Streptomyces pactum
KEGG pathway spac00542
Class: Metabolism > Glycan biosynthesis and metabolism

O-antigen is a repetitive glycan polymer synthesized as the most variable part in the lipopolysaccharide (LPS) biosynthesis (map00541). Structural diversity of O-antigen repeat units results from genetic diversity as summarized here for completely sequenced Escherichia coli genomes, many of which are for pathogenic strains.
